Organism: Pedosphaera parvula Ellin514. Proteins placed by automatic annotation (unreviewed entries).

Sub-pathway: CoA from (R)-pantothenate
Step 1 of 5: pantothenate kinase (EC 2.7.1.33). Genes: coaX (Cflav_PD3241, B9XIV5)
  (R)-pantothenate + ATP = (R)-4'-phosphopantothenate + ADP + H(+) [RHEA:16373]
Step 4 of 5: pantetheine-phosphate adenylyltransferase (EC 2.7.7.3). Genes: coaD (Cflav_PD5842, B9X9Q9), coaD (Cflav_PD5486, B9XBG6)
  (R)-4'-phosphopantetheine + ATP + H(+) = 3'-dephospho-CoA + diphosphate [RHEA:19801]
Step 5 of 5: dephospho-CoA kinase (EC 2.7.1.24). Genes: coaE (Cflav_PD4181, B9XF05)
  3'-dephospho-CoA + ATP = ADP + CoA + H(+) [RHEA:18245]

Pathway: coenzyme A biosynthesis (cofactor biosynthesis) in Pedosphaera parvula Ellin514.
